A KEGG organism pathway
Organism: Propionibacterium freudenreichii subsp. shermanii CIRM-BIA1 (Prokaryotes > Bacteria > Actinomycetota > Propionibacterium)
Genes are placed on KEGG's reference pathway by orthology. The organism may not use every step.

Reaction sequence 1:
1) 5-(2-Hydroxyethyl)-4-methylthiazole => 4-Methyl-5-(2-phosphooxyethyl)thiazole. ATP + 5-(2-Hydroxyethyl)-4-methylthiazole <=> ADP + 4-Methyl-5-(2-phosphooxyethyl)thiazole (R04448, EC 2.7.1.50). Catalysed by hydroxyethylthiazole kinase: thiM (PFREUD_03380).
2) New starting compound: 4-Amino-5-hydroxymethyl-2-methylpyrimidine => 4-Amino-2-methyl-5-(phosphooxymethyl)pyrimidine. ATP + 4-Amino-5-hydroxymethyl-2-methylpyrimidine <=> ADP + 4-Amino-2-methyl-5-(phosphooxymethyl)pyrimidine (R03471, EC 2.7.1.49). Catalysed by hydroxymethylpyrimidine/phosphomethylpyrimidine kinase: thiD1 (PFREUD_03360).
3) 4-Amino-2-methyl-5-(phosphooxymethyl)pyrimidine => 4-Amino-5-hydroxymethyl-2-methylpyrimidine diphosphate. ATP + 4-Amino-2-methyl-5-(phosphooxymethyl)pyrimidine <=> ADP + 4-Amino-5-hydroxymethyl-2-methylpyrimidine diphosphate (R04509, EC 2.7.4.7). Catalysed by hydroxymethylpyrimidine/phosphomethylpyrimidine kinase: thiD1.
4) 4-Amino-5-hydroxymethyl-2-methylpyrimidine diphosphate + 4-Methyl-5-(2-phosphooxyethyl)thiazole => Thiamin monophosphate. 4-Amino-5-hydroxymethyl-2-methylpyrimidine diphosphate + 4-Methyl-5-(2-phosphooxyethyl)thiazole <=> Diphosphate + Thiamin monophosphate (R03223, EC 2.5.1.3). Catalysed by thiamine-phosphate pyrophosphorylase: thiE1 (PFREUD_03370), thiE2 (PFREUD_16580).

Reaction sequence 2 (genes listed for only part of it):
1) Sulfur-carrier protein => Adenylyl-[sulfur-carrier protein]. Reaction R07459. No gene is listed for this step.
2) Adenylyl-[sulfur-carrier protein] => Thiocarboxy-[sulfur-carrier protein]. Reaction R07461. No gene is listed for this step.
3) New starting compound: Glycine => Iminoglycine. Glycine + Oxygen <=> Iminoglycine + Hydrogen peroxide (R07463, EC 1.4.3.19). Catalysed by glycine oxidase: dadA1 (PFREUD_16570).
4) 1-Deoxy-D-xylulose 5-phosphate + Iminoglycine + Thiocarboxy-[sulfur-carrier protein] => 2-[(2R,5Z)-2-Carboxy-4-methylthiazol-5(2H)-ylidene]ethyl phosphate. 1-Deoxy-D-xylulose 5-phosphate + Iminoglycine + Thiocarboxy-[sulfur-carrier protein] <=> 2-[(2R,5Z)-2-Carboxy-4-methylthiazol-5(2H)-ylidene]ethyl phosphate + Sulfur-carrier protein + 2 H2O (R10247, EC 2.8.1.10). Catalysed by thiazole synthase: thiG (PFREUD_16550).
5) 2-[(2R,5Z)-2-Carboxy-4-methylthiazol-5(2H)-ylidene]ethyl phosphate => 2-(2-Carboxy-4-methylthiazol-5-yl)ethyl phosphate. Reaction R09977. No gene is listed for this step.
6) New starting compound: Aminoimidazole ribotide => 4-Amino-2-methyl-5-(phosphooxymethyl)pyrimidine. Aminoimidazole ribotide + S-Adenosyl-L-methionine <=> 4-Amino-2-methyl-5-(phosphooxymethyl)pyrimidine + 5'-Deoxyadenosine + L-Methionine + Formate + CO (R03472, EC 4.1.99.17). Catalysed by phosphomethylpyrimidine synthase: thiC (PFREUD_20900).
7) 4-Amino-2-methyl-5-(phosphooxymethyl)pyrimidine => 4-Amino-5-hydroxymethyl-2-methylpyrimidine diphosphate. Reaction R04509 (thiD1), as in step 3 of reaction sequence 1.
8) 4-Amino-5-hydroxymethyl-2-methylpyrimidine diphosphate + 2-(2-Carboxy-4-methylthiazol-5-yl)ethyl phosphate => Thiamin monophosphate. 4-Amino-5-hydroxymethyl-2-methylpyrimidine diphosphate + 2-(2-Carboxy-4-methylthiazol-5-yl)ethyl phosphate <=> Thiamin monophosphate + Diphosphate + CO2 (R10712, EC 2.5.1.3). Catalysed by thiamine-phosphate pyrophosphorylase: thiE1, thiE2.
9) Thiamin monophosphate => Thiamin diphosphate. ATP + Thiamin monophosphate <=> ADP + Thiamin diphosphate (R00617, EC 2.7.4.16). Catalysed by thiamine-monophosphate kinase: thiL (PFREUD_13220).

Further reactions:
* Thiamin monophosphate => Thiamine. Thiamin monophosphate + H2O <=> Thiamine + Orthophosphate (R02135, EC 3.1.3.100). Catalysed by ribosome biogenesis GTPase / thiamine phosphate phosphatase: engC (PFREUD_10170).
* Thiamin diphosphate => Thiamin monophosphate. Thiamin diphosphate + H2O <=> Thiamin monophosphate + Orthophosphate (R00615, EC 3.6.1.-). Catalysed by ribosome biogenesis GTPase / thiamine phosphate phosphatase: engC.
* Thiamin diphosphate => Thiamin triphosphate. Thiamin diphosphate + ADP <=> Thiamin triphosphate + AMP (R11319, EC 2.7.4.3). Catalysed by adenylate kinase: adk (PFREUD_05980).
* Thiamine => 4-Amino-5-hydroxymethyl-2-methylpyrimidine + 5-(2-Hydroxyethyl)-4-methylthiazole. Thiamine + H2O <=> 4-Amino-5-hydroxymethyl-2-methylpyrimidine + 5-(2-Hydroxyethyl)-4-methylthiazole + H+ (R02133, EC 3.5.99.2). Catalysed by thiaminase (transcriptional activator TenA): tenA (PFREUD_12090).
* 4-Amino-5-aminomethyl-2-methylpyrimidine => 4-Amino-5-hydroxymethyl-2-methylpyrimidine. 4-Amino-5-aminomethyl-2-methylpyrimidine + H2O <=> 4-Amino-5-hydroxymethyl-2-methylpyrimidine + Ammonia (R09993, EC 3.5.99.2). Catalysed by thiaminase (transcriptional activator TenA): tenA.
* D-Glyceraldehyde 3-phosphate + Pyruvate => 1-Deoxy-D-xylulose 5-phosphate. Pyruvate + D-Glyceraldehyde 3-phosphate <=> 1-Deoxy-D-xylulose 5-phosphate + CO2 (R05636, EC 2.2.1.7). Catalysed by 1-deoxy-D-xylulose-5-phosphate synthase: dxs (PFREUD_12560).

Compounds on the reference map, across all species:
NAD+; Pyridoxal phosphate; Pyruvate; Glycine; Thiamin diphosphate; L-Tyrosine; L-Cysteine; D-Glyceraldehyde 3-phosphate; Thiamine; Thiamin monophosphate; 4-Amino-5-hydroxymethyl-2-methylpyrimidine; Thiamine acetic acid; Thiamin triphosphate; Aminoimidazole ribotide; 5-(2-Hydroxyethyl)-4-methylthiazole; 4-Methyl-5-(2-phosphooxyethyl)thiazole; 4-Amino-2-methyl-5-(phosphooxymethyl)pyrimidine; 4-Amino-5-hydroxymethyl-2-methylpyrimidine diphosphate; Thiamine aldehyde; 1-Deoxy-D-xylulose 5-phosphate; Iminoglycine; Sulfur-carrier protein; [Enzyme]-cysteine; [Enzyme]-S-sulfanylcysteine; Adenylyl-[sulfur-carrier protein]; Thiocarboxy-[sulfur-carrier protein]; N-Formyl-4-amino-5-aminomethyl-2-methylpyrimidine; 2-[(2R,5Z)-2-Carboxy-4-methylthiazol-5(2H)-ylidene]ethyl phosphate; 2-(2-Carboxy-4-methylthiazol-5-yl)ethyl phosphate; 4-Amino-5-aminomethyl-2-methylpyrimidine; ADP-5-ethyl-4-methylthiazole-2-carboxylate

Name of this pathway: Thiamine metabolism - Propionibacterium freudenreichii subsp. shermanii CIRM-BIA1
KEGG pathway pfr00730
Class: Metabolism > Metabolism of cofactors and vitamins

Modules complete in this genome:
* Thiamine salvage pathway, HMP/HET => TMP (M00899)

Related pathways:
* Glycolysis / Gluconeogenesis; Purine metabolism; Glycine, serine and threonine metabolism; Cysteine and methionine metabolism; Phenylalanine, tyrosine and tryptophan biosynthesis; Vitamin B6 metabolism
